L-tryptophan biosynthesis in Enterococcus plantarum

Class: Amino-acid biosynthesis. Proteins placed by automatic annotation (unreviewed entries).

Sub-pathway: L-tryptophan from chorismate
Step 1 of 5: anthranilate synthase (EC 4.1.3.27). Genes: trpE (CI088_02990, A0A2W4BTA7)
  chorismate + L-glutamine = anthranilate + pyruvate + L-glutamate + H(+) [RHEA:21732]
Step 2 of 5: anthranilate phosphoribosyltransferase (EC 2.4.2.18). Genes: trpD (CI088_03000, A0A2W3Z9K3)
  N-(5-phospho-beta-D-ribosyl)anthranilate + diphosphate = 5-phospho-alpha-D-ribose 1-diphosphate + anthranilate [RHEA:11768]
Step 3 of 5: phosphoribosylanthranilate isomerase (EC 5.3.1.24). Genes: trpF (CI088_03010, A0A2W4A627)
  N-(5-phospho-beta-D-ribosyl)anthranilate = 1-(2-carboxyphenylamino)-1-deoxy-D-ribulose 5-phosphate [RHEA:21540]
Step 4 of 5: indole-3-glycerol-phosphate synthase (EC 4.1.1.48). Genes: trpC (CI088_03005, A0A2W4BRV2)
  1-(2-carboxyphenylamino)-1-deoxy-D-ribulose 5-phosphate + H(+) = (1S,2R)-1-C-(indol-3-yl)glycerol 3-phosphate + CO2 + H2O [RHEA:23476]
Step 5 of 5: tryptophan synthase (EC 4.2.1.20). Genes: trpB (CI088_03015, A0A2W3ZQS9), trpA (CI088_03020, A0A2W4BHM6)
  (1S,2R)-1-C-(indol-3-yl)glycerol 3-phosphate + L-serine = D-glyceraldehyde 3-phosphate + L-tryptophan + H2O [RHEA:10532]
